UDP-alpha-D-glucuronate biosynthesis in Rubripirellula obstinata

Class: Nucleotide-sugar biosynthesis. Proteins placed by automatic annotation (unreviewed entries).

Sub-pathway: UDP-alpha-D-glucuronate from UDP-alpha-D-glucose
Step 1 of 1: UDP-glucose 6-dehydrogenase (EC 1.1.1.22). Genes: tuaD (LF1_50270, A0A5B1CSS6)
  UDP-alpha-D-glucose + 2 NAD(+) + H2O = UDP-alpha-D-glucuronate + 2 NADH + 3 H(+) [RHEA:23596]
